Organism: Bradyrhizobium diazoefficiens USDA 110. Proteins placed by automatic annotation (unreviewed entries).

Sub-pathway: (S)-dihydroorotate from bicarbonate
Step 1 of 3: carbamoyl-phosphate synthase (glutamine-hydrolyzing) (EC 6.3.5.5); carbamoyl-phosphate synthase (ammonia) (EC 6.3.4.16). Genes: carB (Q89DR2)
  hydrogencarbonate + L-glutamine + 2 ATP + H2O = carbamoyl phosphate + L-glutamate + 2 ADP + phosphate + 2 H(+) [RHEA:18633]
  hydrogencarbonate + NH4(+) + 2 ATP = carbamoyl phosphate + 2 ADP + phosphate + 2 H(+) [RHEA:18029]
Step 3 of 3: dihydroorotase (EC 3.5.2.3). Genes: pyrC (blr5100, Q89K18)
  (S)-dihydroorotate + H2O = N-carbamoyl-L-aspartate + H(+) [RHEA:24296]

Pathway: UMP biosynthesis via de novo pathway (pyrimidine metabolism) in Bradyrhizobium diazoefficiens USDA 110.
